MapMan bin: Protein biosynthesis > ribosome biogenesis > large ribosomal subunit (LSU) > LSU processome > pre-60S ribosomal subunit nuclear export > NOC export complexes
Species: Panicum hallii
Database: MapMan bin assignment (PLAZA 5.0)
Identifier: 17.1.2.2.2.1
Parent bin: Protein biosynthesis > ribosome biogenesis > large ribosomal subunit (LSU) > LSU processome > pre-60S ribosomal subunit nuclear export
Child terms with annotated genes: Protein biosynthesis > ribosome biogenesis > large ribosomal subunit (LSU) > LSU processome > pre-60S ribosomal subunit nuclear export > NOC export complexes > component NOC1/SWA2 (1); Protein biosynthesis > ribosome biogenesis > large ribosomal subunit (LSU) > LSU processome > pre-60S ribosomal subunit nuclear export > NOC export complexes > component NOC2 (2); Protein biosynthesis > ribosome biogenesis > large ribosomal subunit (LSU) > LSU processome > pre-60S ribosomal subunit nuclear export > NOC export complexes > component NOC3 (1)

Protein biosynthesis > ribosome biogenesis > large ribosomal subunit (LSU) > LSU processome > pre-60S ribosomal subunit nuclear export > NOC export complexes > component NOC1/SWA2 (1):
Pahal.5G259100

Protein biosynthesis > ribosome biogenesis > large ribosomal subunit (LSU) > LSU processome > pre-60S ribosomal subunit nuclear export > NOC export complexes > component NOC2 (2):
- Pahal.9G206400
- Pahal.3G506400

Protein biosynthesis > ribosome biogenesis > large ribosomal subunit (LSU) > LSU processome > pre-60S ribosomal subunit nuclear export > NOC export complexes > component NOC3 (1):
Pahal.9G428500
